Galactose metabolism in Rhizobium giardinii

Class: Carbohydrate metabolism. Proteins placed by automatic annotation (unreviewed entries).

Member: UDP-glucose 4-epimerase (EC 5.1.3.2). Genes: GGD55_001890 (A0A7W8U9A2), GGD55_004738 (A0A7W8UGA6), GGD55_000425 (A0A7W8X6A0)
  UDP-alpha-D-glucose = UDP-alpha-D-galactose [RHEA:22168]
